Organism: Coffea canephora
Source: MapMan bin assignment (PLAZA 5.0)

Genes assigned to this bin (3):
- Cc02_g17110
- Cc10_g02200
- Cc07_g10250

MapMan bin: RNA biosynthesis > transcriptional regulation > transcription factor (SRS)
Identifier: 15.5.45
Parent bin: RNA biosynthesis > transcriptional regulation
